NAD biosynthesis in Niveibacterium microcysteis HC41

Genome GCF_017161445.1 (Betaproteobacteria); 6 of 9 orthologous groups present.

- NadB, Aspartate oxidase (COG0029; EC 1.4.3.16): JY500_RS14920 (WP_206253644.1, 538 aa)
  L-aspartate + O2 = iminosuccinate + H2O2
- NadA, Quinolinate synthase (COG0379; EC 2.5.1.72): JY500_RS17780 (WP_206254013.1, 367 aa)
  iminosuccinate + dihydroxyacetone phosphate = quinolinate + phosphate + 2 H2O + H(+)
- NadC, Nicotinate-nucleotide pyrophosphorylase (COG0157; EC 2.4.2.19): JY500_RS12015 (WP_206252628.1, 282 aa)
  nicotinate beta-D-ribonucleotide + CO2 + diphosphate = quinolinate + 5-phospho-alpha-D-ribose 1-diphosphate + 2 H(+)
- NadD, Nicotinate mononucleotide adenylyltransferase (COG1057; EC 2.7.7.18): JY500_RS17965 (WP_206254040.1, 230 aa)
  nicotinate beta-D-ribonucleotide + ATP + H(+) = deamido-NAD(+) + diphosphate
- NadE, NAD+ synthase (COG0171; EC 6.3.1.5): JY500_RS06275 (WP_172198305.1, 539 aa)
  deamido-NAD(+) + NH4(+) + ATP = AMP + diphosphate + NAD(+) + H(+)
- PncC, Nicotinamide mononucleotide deamidase (COG1546; EC 3.5.1.42): JY500_RS02080 (WP_206256386.1, 165 aa)
  beta-nicotinamide D-ribonucleotide + H2O = nicotinate beta-D-ribonucleotide + NH4(+)
Not found in this genome: PncB (COG1488), NadR (COG1056), NadR3 (COG3172)
